Pyrimidine catabolism in Staphylococcus lentus ERR2221130
Subsystem of AGORA2 Staphylococcus lentus ERR2221130, a genome-scale metabolic model of Staphylococcus lentus ERR2221130, version 2.01. It holds 6 reactions and 3 genes.

1. DCMP Deaminase (DCMPDA), EC 3.5.4.12
   dCMP + H2O + H+ <=> dUMP + Ammonium  (cytosol)
   Genes: ERR2221130.contigs.RAST.CDS.2073
   Rhea 22927; KEGG R01663; MetaNetX MNXR97185

2. Deoxycytidine Deaminase (DCYTD), EC 3.5.4.5
   Deoxycytidine + H2O + H+ => Deoxyuridine + Ammonium  (cytosol)
   Genes: ERR2221130.contigs.RAST.CDS.2095
   Rhea 13436; KEGG R02485; MetaNetX MNXR97207

3. 5-Nucleotidase (UMP) (NTD2), EC 3.1.3.5
   H2O + UMP => phosphate + Uridine  (cytosol)
   Rhea 29362; KEGG R00963; MetaNetX MNXR102032

4. Pyrimidine-Nucleoside Phosphorylase (Uracil) (PYNP2r), EC 2.4.2.2, 2.4.2.3
   phosphate + Uridine <=> alpha-D-Ribose 1-phosphate + uracil  (cytosol)
   Genes: ERR2221130.contigs.RAST.CDS.1933
   Rhea 24391; KEGG R01876; MetaNetX MNXR103377

5. pyrimidine nucleoside phosphorylase cytosine (PYNP1r), EC 2.4.2.2
   cytosine + alpha-D-Ribose 1-phosphate <=> Cytidine + phosphate  (cytosol)
   Genes: ERR2221130.contigs.RAST.CDS.1933
   MetaNetX MNXR4547

6. Cytidine Deaminase (CYTD), EC 3.5.4.5
   Cytidine + H2O + H+ => Ammonium + Uridine  (cytosol)
   Genes: ERR2221130.contigs.RAST.CDS.2095
   Rhea 16072; KEGG R01878; MetaNetX MNXR97039

Genes: ERR2221130.contigs.RAST.CDS.2095, ERR2221130.contigs.RAST.CDS.2073, ERR2221130.contigs.RAST.CDS.1933